Organism: Vibrio agarilyticus. Proteins placed by automatic annotation (unreviewed entries).

Sub-pathway: D-glycero-alpha-D-manno-heptose 7-phosphate and D-glycero-beta-D-manno-heptose 7-phosphate from sedoheptulose 7-phosphate
Step 1 of 1: D-sedoheptulose-7-phosphate isomerase (EC 5.3.1.28). Genes: lpcA (HGP28_09795, A0A7X8TQL6), gmhA (HGP28_05280, A0A7X8YFV4)
  2 D-sedoheptulose 7-phosphate = D-glycero-alpha-D-manno-heptose 7-phosphate + D-glycero-beta-D-manno-heptose 7-phosphate [RHEA:27489]

Pathway: D-glycero-D-manno-heptose 7-phosphate biosynthesis (carbohydrate biosynthesis) in Vibrio agarilyticus.
